Organism: Ureibacillus yapensis. Proteins placed by automatic annotation (unreviewed entries).

Sub-pathway: phenylpyruvate from prephenate
Step 1 of 1: prephenate dehydratase (EC 4.2.1.51). Genes: pheA (D1B33_07280, A0A396SCC0)
  prephenate + H(+) = 3-phenylpyruvate + CO2 + H2O [RHEA:21648]

Pathway: L-phenylalanine biosynthesis (amino-acid biosynthesis) in Ureibacillus yapensis.
